Glycolysis in Neolewinella xylanilytica

Class: Carbohydrate degradation. Proteins placed by automatic annotation (unreviewed entries).

Sub-pathway: D-glyceraldehyde 3-phosphate and glycerone phosphate from D-glucose
Step 2 of 4: glucose-6-phosphate isomerase (EC 5.3.1.9). Genes: pgi (CLV84_3153, A0A2S6I566)
  alpha-D-glucose 6-phosphate = beta-D-fructose 6-phosphate [RHEA:11816]
Step 3 of 4: 6-phosphofructokinase (EC 2.7.1.11). Genes: pfkA (CLV84_2851, A0A2S6I420)
  beta-D-fructose 6-phosphate + ATP = beta-D-fructose 1,6-bisphosphate + ADP + H(+) [RHEA:16109]
Step 4 of 4: fructose-bisphosphate aldolase (EC 4.1.2.13). Genes: CLV84_3528 (A0A2S6I604)
  beta-D-fructose 1,6-bisphosphate = D-glyceraldehyde 3-phosphate + dihydroxyacetone phosphate [RHEA:14729]

Sub-pathway: D-glyceraldehyde 3-phosphate from glycerone phosphate
Step 1 of 1: triose-phosphate isomerase (EC 5.3.1.1). Genes: tpiA (CLV84_3628, A0A2S6I697)
  D-glyceraldehyde 3-phosphate = dihydroxyacetone phosphate [RHEA:18585]

Sub-pathway: pyruvate from D-glyceraldehyde 3-phosphate
Step 2 of 5: phosphoglycerate kinase (EC 2.7.2.3). Genes: pgk (CLV84_0992, A0A2S6I982)
  (2R)-3-phosphoglycerate + ATP = (2R)-3-phospho-glyceroyl phosphate + ADP [RHEA:14801]
Step 3 of 5: phosphoglycerate mutase (2,3-diphosphoglycerate-dependent) (EC 5.4.2.11); phosphoglycerate mutase (2,3-diphosphoglycerate-independent) (EC 5.4.2.12). Genes: gpmI (CLV84_1776, A0A2S6IBC0)
  (2R)-2-phosphoglycerate = (2R)-3-phosphoglycerate [RHEA:15901]
Step 4 of 5: phosphopyruvate hydratase (EC 4.2.1.11). Genes: eno (CLV84_0454, A0A2S6I7N6)
  (2R)-2-phosphoglycerate = phosphoenolpyruvate + H2O [RHEA:10164]
Step 5 of 5: pyruvate kinase (EC 2.7.1.40). Genes: CLV84_1108 (A0A2S6I9H4)
  pyruvate + ATP = phosphoenolpyruvate + ADP + H(+) [RHEA:18157]
